Phytohormone action > auxin > biosynthesis > indole-3-pyruvic acid (IPyA) pathway
Petunia axillaris, MapMan bin assignment (PLAZA 5.0)

Identifier: 11.2.1.1
Parent bin: Phytohormone action > auxin > biosynthesis
Child terms with annotated genes: Phytohormone action > auxin > biosynthesis > indole-3-pyruvic acid (IPyA) pathway > tryptophan aminotransferase (3); Phytohormone action > auxin > biosynthesis > indole-3-pyruvic acid (IPyA) pathway > flavin-dependent monooxygenase (YUCCA) (16)

Phytohormone action > auxin > biosynthesis > indole-3-pyruvic acid (IPyA) pathway > tryptophan aminotransferase (3):
Peaxi162Scf00089g01520 Peaxi162Scf00128g00028 Peaxi162Scf00689g00027

Phytohormone action > auxin > biosynthesis > indole-3-pyruvic acid (IPyA) pathway > flavin-dependent monooxygenase (YUCCA) (16):
Peaxi162Scf00031g00258, Peaxi162Scf00043g00098, Peaxi162Scf00047g00847, Peaxi162Scf00066g01710, Peaxi162Scf00067g00414, Peaxi162Scf00075g02122, Peaxi162Scf00105g00110, Peaxi162Scf00125g00081, Peaxi162Scf00183g00012, Peaxi162Scf00276g00810, Peaxi162Scf00517g00115, Peaxi162Scf00517g00117, Peaxi162Scf00560g00012, Peaxi162Scf00872g00013, Peaxi162Scf00872g00019, Peaxi162Scf00876g00114
